Organism: Leifsonia naganoensis. Proteins placed by automatic annotation (unreviewed entries).

Sub-pathway: GDP-L-fucose from GDP-alpha-D-mannose
Step 2 of 2: GDP-L-fucose synthase (EC 1.1.1.271). Genes: fcl (HNR14_002369, A0A853DPP7)
  GDP-beta-L-fucose + NADP(+) = GDP-4-dehydro-alpha-D-rhamnose + NADPH + H(+) [RHEA:18885]

Pathway: GDP-L-fucose biosynthesis via de novo pathway (nucleotide-sugar biosynthesis) in Leifsonia naganoensis.
